Protein biosynthesis > mRNA quality control > Exon Junction complex (EJC) > core components > component Y14
Eragrostis curvula, MapMan bin assignment (PLAZA 5.0)

Identifier: 17.3.1.1.3
Parent bin: Protein biosynthesis > mRNA quality control > Exon Junction complex (EJC) > core components

Genes assigned to this bin (3):
- EJB05_03920
- EJB05_30363
- EJB05_33980
